Folate transport and metabolism - Sphingopyxis terrae subsp. terrae
KEGG pathway ster04981
Organism: Sphingopyxis terrae subsp. terrae (Prokaryotes > Bacteria > Alphaproteobacteria > Sphingopyxis)
Derived from the reference map by orthology, which does not show that the pathway is active here.
Class: Organismal Systems > Digestive system

Genes:
* AOA14_15200: 5-formyltetrahydrofolate cyclo-ligase [K01934; EC 6.3.3.2]
* AOA14_10550: diacylglycerol kinase [K00287; EC 1.5.1.3]
* glyA (AOA14_14150): serine hydroxymethyltransferase [K00600; EC 2.1.2.1]
* AOA14_15135: thymidylate synthase [K00560; EC 2.1.1.45]
* AOA14_04710: methionine synthase [K00548; EC 2.1.1.13]
* AOA14_04720: 5-methyltetrahydrofolate--homocysteine methyltransferase [K00548; EC 2.1.1.13]
